AGORA2 Bacteroides uniformis ERR2221281: NAD metabolism
Organism: Bacteroides uniformis ERR2221281
15 reactions and 14 genes.

1. L-aspartate oxidase (ASPO1), EC 1.4.3.16
   L-aspartate + H2O + O2 => Hydrogen peroxide + Ammonium + Oxaloacetate  (cytosol)
   Genes: ERR2221281.contigs.RAST.CDS.1490
   MetaNetX MNXR81763

2. L-aspartate oxidase (ASPO5), EC 1.4.3.16
   L-aspartate + Fumarate => H+ + Iminoaspartate + Succinate  (cytosol)

3. quinolinate synthase (QULNS), EC 4.1.99.-
   Dihydroxyacetone phosphate + Iminoaspartate => 2 H2O + phosphate + quinolinate(2-)  (cytosol)
   Genes: ERR2221281.contigs.RAST.CDS.1476 or ERR2221281.contigs.RAST.CDS.1477
   MetaNetX MNXR84092

4. Nicotinate-Nucleotide Diphosphorylase (Carboxylating) (NNDPR), EC 2.4.2.19
   2 H+ + 5-Phospho-alpha-D-ribose 1-diphosphate + quinolinate(2-) => CO2 + Nicotinate D-ribonucleotide + Diphosphate  (cytosol)
   Genes: ERR2221281.contigs.RAST.CDS.2839
   Rhea 12736; KEGG R03348; MetaNetX MNXR101980

5. Nicotinate-Nucleotide Adenylyltransferase (NNATr), EC 2.7.7.1, 2.7.7.18
   ATP + H+ + Nicotinate D-ribonucleotide => Deamino-NAD+ + Diphosphate  (cytosol)
   Genes: ERR2221281.contigs.RAST.CDS.1592
   Rhea 22863; KEGG R03005; MetaNetX MNXR101978

6. NAD synthase (nh3) (NADS1), EC 6.3.1.5, 6.3.5.1
   ATP + Deamino-NAD+ + Ammonium => AMP + H+ + NAD+ + Diphosphate  (cytosol)
   Genes: ERR2221281.contigs.RAST.CDS.2594
   Rhea 21191; KEGG R00189; MetaNetX MNXR101897

7. NAD Synthase (Glutamine-Hydrolysing) (NADS2), EC 6.3.5.1
   ATP + Deamino-NAD+ + L-glutamine + H2O => AMP + L-glutamate + H+ + NAD+ + Diphosphate  (cytosol)
   Genes: ERR2221281.contigs.RAST.CDS.2594
   Rhea 24387; KEGG R00257; MetaNetX MNXR97678

8. Nicotinate-nucleotide dimethylbenzimidazole phosphoribosyltransferase (NNDMBRT), EC 2.4.2.21
   5,6-Dimethylbenzimidazole + Nicotinate D-ribonucleotide => N1-(5-Phospho-alpha-D-ribosyl)-5,6-dimethylbenzimidazole + H+ + Nicotinate  (cytosol)
   Genes: ERR2221281.contigs.RAST.CDS.3429
   MetaNetX MNXR3837

9. NAPRTase (NAPRT), EC 2.4.2.11
   H+ + Nicotinate + 5-Phospho-alpha-D-ribose 1-diphosphate => Nicotinate D-ribonucleotide + Diphosphate  (cytosol)
   Genes: ERR2221281.contigs.RAST.CDS.3441
   MetaNetX MNXR101910

10. Nicotinate D-Ribonucleotide Phosphohydrolase (NT5C), EC 3.1.3.-, 3.1.3.5
   H2O + Nicotinate D-ribonucleotide => Nicotinate D-ribonucleoside + phosphate  (cytosol)
   Genes: ERR2221281.contigs.RAST.CDS.774 or ERR2221281.contigs.RAST.CDS.773 or ERR2221281.contigs.RAST.CDS.2797
   Rhea 30938; KEGG R03346; MetaNetX MNXR102027

11. nucleotide phosphatase (NP1_r), EC 2.4.2.1
   H+ + Nicotinate + alpha-D-Ribose 1-phosphate <=> Nicotinate D-ribonucleoside + phosphate  (cytosol)
   Genes: ERR2221281.contigs.RAST.CDS.2479 or ERR2221281.contigs.RAST.CDS.1163
   MetaNetX MNXR3856

12. L-aspartate oxidase (ASPO6), EC 1.4.3.16
   L-aspartate + O2 => Hydrogen peroxide + H+ + Iminoaspartate  (cytosol)
   Genes: ERR2221281.contigs.RAST.CDS.1490
   MetaNetX MNXR81767

13. NAD Kinase (NADK), EC 2.7.1.23
   ATP + NAD+ => ADP + H+ + NADP+  (cytosol)
   Genes: ERR2221281.contigs.RAST.CDS.2046
   Rhea 18632; KEGG R00104; MetaNetX MNXR101882

14. NAD kinase (dTTP) (NADK2), EC 2.7.1.23
   dTTP + NAD+ => dTDP + H+ + NADP+  (cytosol)
   Genes: ERR2221281.contigs.RAST.CDS.2046
   MetaNetX MNXR94325

15. Purine-Nucleoside Phosphorylase (PNP), EC 2.4.2.-, 2.4.2.1
   phosphate + N-Ribosylnicotinamide <=> H+ + Nicotinamide + alpha-D-Ribose 1-phosphate  (cytosol)
   Genes: ERR2221281.contigs.RAST.CDS.2479 or ERR2221281.contigs.RAST.CDS.1163
   KEGG R02294; MetaNetX MNXR103048

Genes: ERR2221281.contigs.RAST.CDS.1490, ERR2221281.contigs.RAST.CDS.2046, ERR2221281.contigs.RAST.CDS.2594, ERR2221281.contigs.RAST.CDS.3441, ERR2221281.contigs.RAST.CDS.1592, ERR2221281.contigs.RAST.CDS.3429, ERR2221281.contigs.RAST.CDS.2839, ERR2221281.contigs.RAST.CDS.2479, ERR2221281.contigs.RAST.CDS.1163, ERR2221281.contigs.RAST.CDS.774, ERR2221281.contigs.RAST.CDS.773, ERR2221281.contigs.RAST.CDS.2797, ERR2221281.contigs.RAST.CDS.1476, ERR2221281.contigs.RAST.CDS.1477